MapMan bin: RNA processing > organelle machinery > post-transcriptional gene expression regulation > mitochondrial transcript stability factor (MTSF1)
Species: Pisum sativum
Database: MapMan bin assignment (PLAZA 5.0)
Identifier: 16.11.5.7
Parent bin: RNA processing > organelle machinery > post-transcriptional gene expression regulation

Genes assigned to this bin (1):
- Psat2g189360
